Organism: Sulfuriroseicoccus oceanibius. Proteins placed by automatic annotation (unreviewed entries).

Sub-pathway: D-glycero-alpha-D-manno-heptose 7-phosphate and D-glycero-beta-D-manno-heptose 7-phosphate from sedoheptulose 7-phosphate
Step 1 of 1: D-sedoheptulose-7-phosphate isomerase (EC 5.3.1.28). Genes: gmhA (G3M56_013470, A0A6B3LBG8)
  2 D-sedoheptulose 7-phosphate = D-glycero-alpha-D-manno-heptose 7-phosphate + D-glycero-beta-D-manno-heptose 7-phosphate [RHEA:27489]

Pathway: D-glycero-D-manno-heptose 7-phosphate biosynthesis (carbohydrate biosynthesis) in Sulfuriroseicoccus oceanibius.
